Type IVB secretion/DNA transfer system in Sphingosinithalassobacter tenebrarum zrk23

Genome GCF_011057975.1 (Alphaproteobacteria); 1 of 7 orthologous groups present.

- DotG, Type IVB secretion/DNA transfer system protein DotG/IcmE, contains pentapeptide repeats (COG1357): G5C33_RS14315 (WP_165327849.1, 303 aa), G5C33_RS17160 (WP_206518586.1, 512 aa)
Not found in this genome: DotC (COG6034), DotD (COG6035), DotE (COG6036), DotF (COG6037), DotH (COG6038), DotN (COG6039)
